A KEGG organism pathway
Organism: Streptomyces ambofaciens (Prokaryotes > Bacteria > Actinomycetota > Streptomyces)
The steps and any description are KEGG's general ones. This genome's genes are matched to them by orthology.

Genes
  SAM23877_2386: putative membrane protein [K01448; EC 3.5.1.28]
  cypB (SAM23877_3800): Peptidyl-prolyl cis-trans isomerase B [K03767; EC 5.2.1.8]

Name of this pathway: Cationic antimicrobial peptide (CAMP) resistance - Streptomyces ambofaciens
KEGG pathway samb01503
Class: Human Diseases > Drug resistance: antimicrobial
